Clusters of the STRING functional association network
Organism: Kerstersia gyiorum

Mixed, incl. Toxin-antitoxin system, antidote protein, HigA, and Core-binding (CB) domain: KKO73082.1 (Addiction module antitoxin RelB); KKO73083.1 (Addiction module antitoxin); KKO73460.1 (Hypothetical protein); KKO73095.1 (Integrase); HigA (XRE family transcriptional regulator); KKO70276.1 (Hypothetical protein)
SpoVT / AbrB like domain, and PIN domain: KKO70824.1 (AbrB family transcriptional regulator); KKO70787.1 (Toxin YhaV); KKO70788.1 (AbrB family transcriptional regulator); KKO70789.1 (Pilus assembly protein); KKO70790.1 (Hypothetical protein)
Mixed, incl. Transposition, and UDP-N-acetylglucosamine metabolic process: KKO72925.1 (Hypothetical protein); KKO72490.1 (Hypothetical protein); KKO72491.1 (Hypothetical protein); KKO72565.1 (Hypothetical protein); KKO72566.1 (GCN5 family acetyltransferase); KKO70791.1 (Transposase); KKO70825.1 (Transposase)
Mixed, incl. Cell wall, and Helix-turn-helix XRE-family like proteins: KKO73380.1 (Hypothetical protein); KKO73381.1 (Hypothetical protein); KKO73524.1 (Zeta toxin family protein); KKO73384.1 (Hypothetical protein); KKO71274.1 (Hypothetical protein)
Mixed, incl. Resolvase, HTH domain, and Restriction endonuclease: KKO72584.1 (Hypothetical protein); KKO72585.1 (Hypothetical protein); KKO72586.1 (Hypothetical protein); KKO72587.1 (Damage-inducible protein); KKO72588.1 (Recombinase)
Mixed, incl. DNA modification, and ATPase, AAA-type, core: KKO72804.1 (ATP-dependent endonuclease family protein); KKO72805.1 (UvrD/REP helicase); KKO72806.1 (Hypothetical protein); KKO72507.1 (Hypothetical protein); KKO71544.1 (Transcriptional regulator); KKO71545.1 (Cell division protein Fic); KKO71546.1 (Restriction endonuclease HindVIIP subunit M); KKO71547.1 (Hypothetical protein); KKO71548.1 (DEAD/DEAH box helicase); KKO71549.1 (Restriction endonuclease); KKO71550.1 (Hypothetical protein); KKO70891.1 (Transcriptional regulator); KKO70892.1 (Hypothetical protein); KKO70893.1 (Hypothetical protein); KKO70894.1 (Hypothetical protein); KKO70895.1 (Damage-inducible protein D); KKO70896.1 (Restriction endonuclease); KKO70897.1 (Hypothetical protein); KKO70898.1 (Hypothetical protein); KKO70899.1 (Hypothetical protein); KKO70934.1 (Type II restriction enzyme methylase subunit); KKO70900.1 (Alkaline phosphatase); KKO70901.1 (ATP-dependent Lon protease)
Mixed, incl. DNA modification, and Double-strand break repair: KKO71549.1 (Restriction endonuclease); KKO70891.1 (Transcriptional regulator); KKO70892.1 (Hypothetical protein); KKO70893.1 (Hypothetical protein); KKO70894.1 (Hypothetical protein); KKO70895.1 (Damage-inducible protein D); KKO70896.1 (Restriction endonuclease); KKO70897.1 (Hypothetical protein); KKO70898.1 (Hypothetical protein); KKO70899.1 (Hypothetical protein); KKO70934.1 (Type II restriction enzyme methylase subunit); KKO70900.1 (Alkaline phosphatase); KKO70901.1 (ATP-dependent Lon protease)
Mixed, incl. Double-strand break repair, and Eco57I restriction-modification methylase: KKO70892.1 (Hypothetical protein); KKO70893.1 (Hypothetical protein); KKO70894.1 (Hypothetical protein); KKO70896.1 (Restriction endonuclease); KKO70897.1 (Hypothetical protein)
DNA modification, and Fido domain: KKO72507.1 (Hypothetical protein); KKO71544.1 (Transcriptional regulator); KKO71545.1 (Cell division protein Fic); KKO71546.1 (Restriction endonuclease HindVIIP subunit M); KKO71547.1 (Hypothetical protein); KKO71548.1 (DEAD/DEAH box helicase)
Mixed, incl. FAD-linked oxidase, C-terminal, and Pyridoxamine 5-phosphate oxidase: KKO72722.1 (NADPH-dependent FMN reductase); KKO72379.1 (Pyridoxamine 5'-phosphate oxidase family protein); KKO71791.1 (Potassium transporter); KKO71792.1 (Hypothetical protein); KKO71883.1 (XRE family transcriptional regulator); KKO71793.1 (Hypothetical protein); KKO70415.1 (2-hydroxyacid dehydrogenase); KKO70393.1 (uroporphyrin-III methyltransferase)
Mixed, incl. DNA integration, and Small multidrug resistance protein: KKO70267.1 (Adenylate kinase); KKO72794.1 (Transcriptional regulator); KKO72795.1 (Hypothetical protein); KKO72796.1 (Lipoprotein); KKO72798.1 (Hypothetical protein); KKO72801.1 (Hypothetical protein); KKO72807.1 (Hypothetical protein); KKO72808.1 (Integrase); KKO73386.1 (Membrane protein); KKO72824.1 (Hypothetical protein); KKO72833.1 (Hypothetical protein); KKO72834.1 (Multidrug transporter); KKO73457.1 (Integrase); KKO73085.1 (Transposase); KKO73086.1 (Hypothetical protein); KKO73087.1 (Alpha/beta hydrolase); KKO73088.1 (Transposase); KKO73089.1 (Hypothetical protein); KKO73090.1 (Hypothetical protein); KKO73280.1 (Hypothetical protein); KKO73525.1 (Integrase); KKO72445.1 (Hypothetical protein); KKO72589.1 (Plasmid replication initiator-like protein); SugE (Multidrug transporter); KKO71951.1 (Hypothetical protein); KKO71952.1 (Integrase); KKO72001.1 (Hypothetical protein); KKO72002.1 (Hypothetical protein); KKO72003.1 (Hypothetical protein); KKO72004.1 (Hypothetical protein); KKO72005.1 (Hypothetical protein); KKO72006.1 (Conjugal transfer protein TrbI); TrbG (Conjugal transfer protein TrbG); KKO72008.1 (Conjugal transfer protein TrbF); TrbL (Conjugal transfer protein TrbL); TrbJ (Conjugal transfer protein TrbJ); KKO72011.1 (Conjugal transfer protein TrbD); KKO72012.1 (Conjugal transfer protein TrbC); TrbB (Conjugal transfer protein TrbB); KKO72014.1 (CopG family transcriptional regulator); KKO72032.1 (Hypothetical protein); KKO71698.1 (Hypothetical protein); KKO71702.1 (Hypothetical protein); KKO70805.1 (Hypothetical protein); KKO70832.1 (Integrase); KKO70579.1 (Integrase); KKO70580.1 (RepA replication protein); KKO70284.1 (Peptidase); KKO70285.1 (Transposase); KKO70286.1 (parB partition protein); KKO70287.1 (ATPase); KKO70283.1 (Hypothetical protein); KKO70279.1 (Peptidase); KKO70280.1 (Transposase); KKO70281.1 (parB partition protein); KKO70282.1 (ATPase); KKO70278.1 (ATPase); KKO70275.1 (Integrase); KKO70274.1 (Transposase)
DNA replication, and DNA repair: KKO72917.1 (Recombination factor protein RarA); KKO72918.1 (Cell division protein FtsK); KKO73417.1 (Hypothetical protein); KKO72941.1 (DNA polymerase III subunit delta); KKO72962.1 (DNA polymerase III subunit chi); KKO72988.1 (Modulator protein); smc (Chromosome segregation protein SMC); mfd (Transcription-repair coupling factor); dnaQ (DNA polymerase III subunit epsilon); rnhA (Ribonuclease H); Ssb (Single-stranded DNA-binding protein); uvrA (Excinuclease ABC subunit A); KKO72704.1 (DNA helicase); KKO72327.1 (Aminotransferase); dnaE2 (DNA polymerase); KKO72377.1 (Hypothetical protein); ImuA (Hypothetical protein); KKO72514.1 (N-acetylmuramoyl-L-alanine amidase); mutL (DNA mismatch repair protein); miaA (tRNA delta(2)-isopentenylpyrophosphate transferase); lexA (LexA family transcriptional regulator); dnaG (DNA primase); polA (DNA polymerase I); dinB (DNA polymerase); uvrB (Excinuclease ABC subunit B); KKO71902.1 (Helicase); uvrC (Excinuclease ABC subunit C); recR (Recombination protein RecR); KKO71943.1 (Nucleoid-associated protein); dnaX (DNA polymerase III subunit gamma/tau); KKO71945.1 (Multidrug DMT transporter permease); KKO71825.1 (Hypothetical protein); KKO71858.1 (Hypothetical protein); rep (ATP-dependent DNA helicase Rep); priA (Primosomal protein DnaI); HolB (DNA polymerase III subunit delta); KKO71327.1 (Hypothetical protein); KKO71328.1 (Metallophosphatase); KKO71201.1 (Segregation and condensation protein A); KKO70920.1 (Chromosome partitioning protein ParB); KKO70839.1 (Chromosome partitioning protein); dnaA (Chromosomal replication initiator protein DnaA); KKO70926.1 (DNA polymerase III subunit beta); KKO70904.1 (DNA topoisomerase III); mutS (DNA mismatch repair protein MutS); RecN (DNA repair protein); RecQ (ATP-dependent DNA helicase RecQ); UvrA (Excinuclease ABC subunit A); radA (DNA repair protein RadA); dnaE (DNA polymerase III subunit alpha); recA (Recombinase A); recX (Hypothetical protein); KKO70600.1 (DNA helicase)
Mostly uncharacterized, incl. Small multidrug resistance protein, and Secretion by the type IV secretion system: KKO70267.1 (Adenylate kinase); KKO72794.1 (Transcriptional regulator); KKO72795.1 (Hypothetical protein); KKO72796.1 (Lipoprotein); KKO72798.1 (Hypothetical protein); KKO72801.1 (Hypothetical protein); KKO72807.1 (Hypothetical protein); KKO72808.1 (Integrase); KKO73386.1 (Membrane protein); KKO72824.1 (Hypothetical protein); KKO72833.1 (Hypothetical protein); KKO72834.1 (Multidrug transporter); KKO72445.1 (Hypothetical protein); KKO72589.1 (Plasmid replication initiator-like protein); SugE (Multidrug transporter); KKO72001.1 (Hypothetical protein); KKO72002.1 (Hypothetical protein); KKO72003.1 (Hypothetical protein); KKO72004.1 (Hypothetical protein); KKO72005.1 (Hypothetical protein); KKO72006.1 (Conjugal transfer protein TrbI); TrbG (Conjugal transfer protein TrbG); KKO72008.1 (Conjugal transfer protein TrbF); TrbL (Conjugal transfer protein TrbL); TrbJ (Conjugal transfer protein TrbJ); KKO72011.1 (Conjugal transfer protein TrbD); KKO72012.1 (Conjugal transfer protein TrbC); TrbB (Conjugal transfer protein TrbB); KKO72014.1 (CopG family transcriptional regulator); KKO72032.1 (Hypothetical protein); KKO71698.1 (Hypothetical protein); KKO71702.1 (Hypothetical protein); KKO70579.1 (Integrase); KKO70580.1 (RepA replication protein); KKO70284.1 (Peptidase); KKO70285.1 (Transposase); KKO70286.1 (parB partition protein); KKO70287.1 (ATPase); KKO70283.1 (Hypothetical protein); KKO70279.1 (Peptidase); KKO70280.1 (Transposase); KKO70281.1 (parB partition protein); KKO70282.1 (ATPase); KKO70278.1 (ATPase)
Mixed, incl. Secretion by the type IV secretion system, and Arm DNA-binding domain: KKO70267.1 (Adenylate kinase); KKO72794.1 (Transcriptional regulator); KKO72795.1 (Hypothetical protein); KKO72796.1 (Lipoprotein); KKO72798.1 (Hypothetical protein); KKO72801.1 (Hypothetical protein); KKO72807.1 (Hypothetical protein); KKO72808.1 (Integrase); KKO72445.1 (Hypothetical protein); KKO72589.1 (Plasmid replication initiator-like protein); KKO72005.1 (Hypothetical protein); KKO72006.1 (Conjugal transfer protein TrbI); TrbG (Conjugal transfer protein TrbG); KKO72008.1 (Conjugal transfer protein TrbF); TrbL (Conjugal transfer protein TrbL); TrbJ (Conjugal transfer protein TrbJ); KKO72011.1 (Conjugal transfer protein TrbD); KKO72012.1 (Conjugal transfer protein TrbC); TrbB (Conjugal transfer protein TrbB); KKO72014.1 (CopG family transcriptional regulator); KKO72032.1 (Hypothetical protein); KKO71698.1 (Hypothetical protein); KKO71702.1 (Hypothetical protein); KKO70579.1 (Integrase); KKO70580.1 (RepA replication protein); KKO70284.1 (Peptidase); KKO70285.1 (Transposase); KKO70286.1 (parB partition protein); KKO70287.1 (ATPase); KKO70283.1 (Hypothetical protein); KKO70279.1 (Peptidase); KKO70280.1 (Transposase); KKO70281.1 (parB partition protein); KKO70282.1 (ATPase); KKO70278.1 (ATPase)
Mixed, incl. Secretion by the type IV secretion system, and Ribbon-helix-helix: KKO70267.1 (Adenylate kinase); KKO72794.1 (Transcriptional regulator); KKO72795.1 (Hypothetical protein); KKO72796.1 (Lipoprotein); KKO72798.1 (Hypothetical protein); KKO72801.1 (Hypothetical protein); KKO72445.1 (Hypothetical protein); KKO72005.1 (Hypothetical protein); KKO72006.1 (Conjugal transfer protein TrbI); TrbG (Conjugal transfer protein TrbG); KKO72008.1 (Conjugal transfer protein TrbF); TrbL (Conjugal transfer protein TrbL); TrbJ (Conjugal transfer protein TrbJ); KKO72011.1 (Conjugal transfer protein TrbD); KKO72012.1 (Conjugal transfer protein TrbC); TrbB (Conjugal transfer protein TrbB); KKO72014.1 (CopG family transcriptional regulator); KKO72032.1 (Hypothetical protein); KKO71698.1 (Hypothetical protein); KKO71702.1 (Hypothetical protein); KKO70284.1 (Peptidase); KKO70285.1 (Transposase); KKO70286.1 (parB partition protein); KKO70287.1 (ATPase); KKO70283.1 (Hypothetical protein); KKO70279.1 (Peptidase); KKO70280.1 (Transposase); KKO70281.1 (parB partition protein); KKO70282.1 (ATPase)
Mixed, incl. Secretion by the type IV secretion system, and Protein of unknown function DUF3363: KKO70267.1 (Adenylate kinase); KKO72794.1 (Transcriptional regulator); KKO72798.1 (Hypothetical protein); KKO72005.1 (Hypothetical protein); KKO72006.1 (Conjugal transfer protein TrbI); TrbG (Conjugal transfer protein TrbG); KKO72008.1 (Conjugal transfer protein TrbF); TrbL (Conjugal transfer protein TrbL); TrbJ (Conjugal transfer protein TrbJ); KKO72011.1 (Conjugal transfer protein TrbD); KKO72012.1 (Conjugal transfer protein TrbC); TrbB (Conjugal transfer protein TrbB); KKO72014.1 (CopG family transcriptional regulator); KKO72032.1 (Hypothetical protein); KKO71698.1 (Hypothetical protein); KKO71702.1 (Hypothetical protein); KKO70284.1 (Peptidase); KKO70285.1 (Transposase); KKO70286.1 (parB partition protein); KKO70287.1 (ATPase)
Mixed, incl. Secretion by the type IV secretion system, and Conjugal transfer protein: KKO72005.1 (Hypothetical protein); KKO72006.1 (Conjugal transfer protein TrbI); TrbG (Conjugal transfer protein TrbG); KKO72008.1 (Conjugal transfer protein TrbF); TrbL (Conjugal transfer protein TrbL); TrbJ (Conjugal transfer protein TrbJ); KKO72011.1 (Conjugal transfer protein TrbD); KKO72012.1 (Conjugal transfer protein TrbC); TrbB (Conjugal transfer protein TrbB); KKO72014.1 (CopG family transcriptional regulator)
Protein secretion by the type IV secretion system, and Conjugal transfer protein: KKO72006.1 (Conjugal transfer protein TrbI); TrbG (Conjugal transfer protein TrbG); KKO72008.1 (Conjugal transfer protein TrbF); TrbL (Conjugal transfer protein TrbL); TrbJ (Conjugal transfer protein TrbJ)
DNA replication, and DNA repair complex: KKO72941.1 (DNA polymerase III subunit delta); KKO72962.1 (DNA polymerase III subunit chi); KKO72988.1 (Modulator protein); mfd (Transcription-repair coupling factor); dnaQ (DNA polymerase III subunit epsilon); rnhA (Ribonuclease H); Ssb (Single-stranded DNA-binding protein); uvrA (Excinuclease ABC subunit A); KKO72704.1 (DNA helicase); KKO72327.1 (Aminotransferase); dnaE2 (DNA polymerase); KKO72377.1 (Hypothetical protein); ImuA (Hypothetical protein); KKO72514.1 (N-acetylmuramoyl-L-alanine amidase); mutL (DNA mismatch repair protein); miaA (tRNA delta(2)-isopentenylpyrophosphate transferase); lexA (LexA family transcriptional regulator); dnaG (DNA primase); polA (DNA polymerase I); dinB (DNA polymerase); uvrB (Excinuclease ABC subunit B); KKO71902.1 (Helicase); uvrC (Excinuclease ABC subunit C); dnaX (DNA polymerase III subunit gamma/tau); KKO71825.1 (Hypothetical protein); KKO71858.1 (Hypothetical protein); rep (ATP-dependent DNA helicase Rep); priA (Primosomal protein DnaI); HolB (DNA polymerase III subunit delta); KKO71327.1 (Hypothetical protein); KKO71328.1 (Metallophosphatase); dnaA (Chromosomal replication initiator protein DnaA); KKO70926.1 (DNA polymerase III subunit beta); KKO70904.1 (DNA topoisomerase III); mutS (DNA mismatch repair protein MutS); RecN (DNA repair protein); RecQ (ATP-dependent DNA helicase RecQ); UvrA (Excinuclease ABC subunit A); radA (DNA repair protein RadA); dnaE (DNA polymerase III subunit alpha); recA (Recombinase A); recX (Hypothetical protein); KKO70600.1 (DNA helicase)
DNA repair complex, and ATP-dependent activity, acting on DNA: KKO72988.1 (Modulator protein); mfd (Transcription-repair coupling factor); uvrA (Excinuclease ABC subunit A); KKO72704.1 (DNA helicase); KKO72327.1 (Aminotransferase); KKO72514.1 (N-acetylmuramoyl-L-alanine amidase); mutL (DNA mismatch repair protein); miaA (tRNA delta(2)-isopentenylpyrophosphate transferase); polA (DNA polymerase I); uvrB (Excinuclease ABC subunit B); KKO71902.1 (Helicase); uvrC (Excinuclease ABC subunit C); rep (ATP-dependent DNA helicase Rep); KKO71327.1 (Hypothetical protein); KKO71328.1 (Metallophosphatase); KKO70904.1 (DNA topoisomerase III); mutS (DNA mismatch repair protein MutS); RecN (DNA repair protein); RecQ (ATP-dependent DNA helicase RecQ); UvrA (Excinuclease ABC subunit A); radA (DNA repair protein RadA); recA (Recombinase A); recX (Hypothetical protein)
Mixed, incl. Helix-turn-helix domain, group 17, and Protein of unknown function DUF3363: KKO70267.1 (Adenylate kinase); KKO72794.1 (Transcriptional regulator); KKO72032.1 (Hypothetical protein); KKO70284.1 (Peptidase); KKO70285.1 (Transposase); KKO70286.1 (parB partition protein); KKO70287.1 (ATPase)
Mixed, incl. DNA damage sensor activity, and DNA repair complex: KKO72988.1 (Modulator protein); KKO72514.1 (N-acetylmuramoyl-L-alanine amidase); mutL (DNA mismatch repair protein); miaA (tRNA delta(2)-isopentenylpyrophosphate transferase); polA (DNA polymerase I); KKO71902.1 (Helicase); KKO71327.1 (Hypothetical protein); KKO71328.1 (Metallophosphatase); KKO70904.1 (DNA topoisomerase III); mutS (DNA mismatch repair protein MutS); RecQ (ATP-dependent DNA helicase RecQ); recA (Recombinase A)
Mixed, incl. Protein of unknown function DUF2840, and Peptidase S26: KKO70283.1 (Hypothetical protein); KKO70279.1 (Peptidase); KKO70280.1 (Transposase); KKO70281.1 (parB partition protein); KKO70282.1 (ATPase)
Mixed, incl. 3-5 exonuclease activity, and Rad50/SbcC-type AAA domain: polA (DNA polymerase I); KKO71327.1 (Hypothetical protein); KKO71328.1 (Metallophosphatase); KKO70904.1 (DNA topoisomerase III); RecQ (ATP-dependent DNA helicase RecQ); recA (Recombinase A)
Small multidrug resistance protein, and Xenobiotic export from cell: KKO72833.1 (Hypothetical protein); KKO72834.1 (Multidrug transporter); SugE (Multidrug transporter); KKO72001.1 (Hypothetical protein); KKO72002.1 (Hypothetical protein); KKO72003.1 (Hypothetical protein); KKO72004.1 (Hypothetical protein)
Mixed, incl. Integrase, catalytic core, and Transposase: KKO73457.1 (Integrase); KKO73085.1 (Transposase); KKO73086.1 (Hypothetical protein); KKO73087.1 (Alpha/beta hydrolase); KKO73088.1 (Transposase); KKO73089.1 (Hypothetical protein); KKO73090.1 (Hypothetical protein); KKO73280.1 (Hypothetical protein); KKO73525.1 (Integrase); KKO71951.1 (Hypothetical protein); KKO71952.1 (Integrase); KKO70805.1 (Hypothetical protein); KKO70832.1 (Integrase); KKO70275.1 (Integrase); KKO70274.1 (Transposase)
Integrase, catalytic core, and Trp repressor/replication initiator: KKO73280.1 (Hypothetical protein); KKO73525.1 (Integrase); KKO71952.1 (Integrase); KKO70275.1 (Integrase); KKO70274.1 (Transposase)
Mixed, incl. Transposase IS3/IS911family, and DDE transposase retroviral integrase sub-family: KKO73457.1 (Integrase); KKO73085.1 (Transposase); KKO73086.1 (Hypothetical protein); KKO73087.1 (Alpha/beta hydrolase); KKO73088.1 (Transposase); KKO73089.1 (Hypothetical protein); KKO73090.1 (Hypothetical protein)
Mostly uncharacterized, incl. GNAT domain, and LexA-like: KKO73103.1 (Barstar family protein 2); KKO72339.1 (Hypothetical protein); murJ (Membrane protein); KKO71794.1 (Membrane protein); KKO71795.1 (Hypothetical protein); KKO71796.1 (Integrase); KKO71797.1 (Hypothetical protein); KKO71884.1 (Lipocalin); KKO71816.1 (Hypothetical protein); KKO71817.1 (Hypothetical protein); KKO71818.1 (Hypothetical protein); KKO71819.1 (Hypothetical protein); KKO71820.1 (Hypothetical protein); KKO71821.1 (Hypothetical protein); KKO71854.1 (Hypothetical protein); KKO71855.1 (Hypothetical protein); KKO71856.1 (Bacteriophage P7 related protein); KKO71890.1 (Hypothetical protein); KKO71857.1 (Hypothetical protein); KKO70471.1 (Acetyltransferase); KKO70481.1 (Acetyltransferase)
Mostly uncharacterized, incl. LexA-like, and Lipid-binding: KKO73103.1 (Barstar family protein 2); KKO71794.1 (Membrane protein); KKO71795.1 (Hypothetical protein); KKO71796.1 (Integrase); KKO71797.1 (Hypothetical protein); KKO71884.1 (Lipocalin); KKO71816.1 (Hypothetical protein); KKO71817.1 (Hypothetical protein); KKO71818.1 (Hypothetical protein); KKO71819.1 (Hypothetical protein); KKO71820.1 (Hypothetical protein); KKO71821.1 (Hypothetical protein)
Mixed, incl. LexA-like, and Endonuclease activity: KKO71817.1 (Hypothetical protein); KKO71818.1 (Hypothetical protein); KKO71819.1 (Hypothetical protein); KKO71820.1 (Hypothetical protein); KKO71821.1 (Hypothetical protein)
Mixed, incl. Lipid-binding, and Integrase, catalytic domain: KKO71794.1 (Membrane protein); KKO71795.1 (Hypothetical protein); KKO71796.1 (Integrase); KKO71797.1 (Hypothetical protein); KKO71884.1 (Lipocalin)
Mixed, incl. Viral process, and Cellular response to antibiotic: KKO71854.1 (Hypothetical protein); KKO71855.1 (Hypothetical protein); KKO71856.1 (Bacteriophage P7 related protein); KKO71890.1 (Hypothetical protein); KKO71857.1 (Hypothetical protein)
Mixed, incl. Toxin activity, and Regulation of growth: KKO72558.1 (Hypothetical protein); KKO72559.1 (Hypothetical protein); KKO72560.1 (Membrane protein); KKO72561.1 (Zonular occludens toxin); KKO72563.1 (Hypothetical protein)
Uncharacterized: KKO71849.1 (Hypothetical protein); KKO71850.1 (Hypothetical protein); KKO71851.1 (Hypothetical protein); KKO71852.1 (Hypothetical protein); KKO71853.1 (Hypothetical protein)
Nucleotide excision repair, and AAA domain: mfd (Transcription-repair coupling factor); uvrA (Excinuclease ABC subunit A); KKO72704.1 (DNA helicase); KKO72327.1 (Aminotransferase); uvrB (Excinuclease ABC subunit B); uvrC (Excinuclease ABC subunit C); rep (ATP-dependent DNA helicase Rep); RecN (DNA repair protein); UvrA (Excinuclease ABC subunit A); radA (DNA repair protein RadA); recX (Hypothetical protein)
Nucleotide-excision repair: mfd (Transcription-repair coupling factor); uvrA (Excinuclease ABC subunit A); uvrB (Excinuclease ABC subunit B); uvrC (Excinuclease ABC subunit C); UvrA (Excinuclease ABC subunit A)
DNA-directed DNA polymerase activity, and Primosome: KKO72941.1 (DNA polymerase III subunit delta); KKO72962.1 (DNA polymerase III subunit chi); dnaQ (DNA polymerase III subunit epsilon); rnhA (Ribonuclease H); Ssb (Single-stranded DNA-binding protein); dnaE2 (DNA polymerase); KKO72377.1 (Hypothetical protein); ImuA (Hypothetical protein); lexA (LexA family transcriptional regulator); dnaG (DNA primase); dinB (DNA polymerase); dnaX (DNA polymerase III subunit gamma/tau); KKO71825.1 (Hypothetical protein); KKO71858.1 (Hypothetical protein); priA (Primosomal protein DnaI); HolB (DNA polymerase III subunit delta); dnaA (Chromosomal replication initiator protein DnaA); KKO70926.1 (DNA polymerase III subunit beta); dnaE (DNA polymerase III subunit alpha); KKO70600.1 (DNA helicase)
DNA replication: KKO72941.1 (DNA polymerase III subunit delta); KKO72962.1 (DNA polymerase III subunit chi); dnaQ (DNA polymerase III subunit epsilon); dnaG (DNA primase); dnaX (DNA polymerase III subunit gamma/tau); KKO71825.1 (Hypothetical protein); HolB (DNA polymerase III subunit delta); dnaA (Chromosomal replication initiator protein DnaA); KKO70926.1 (DNA polymerase III subunit beta); dnaE (DNA polymerase III subunit alpha); KKO70600.1 (DNA helicase)
DNA polymerase complex: KKO72941.1 (DNA polymerase III subunit delta); KKO72962.1 (DNA polymerase III subunit chi); dnaX (DNA polymerase III subunit gamma/tau); HolB (DNA polymerase III subunit delta); KKO70926.1 (DNA polymerase III subunit beta)
